Organism: Marchantia polymorpha
Source: MapMan bin assignment (MapMan store resource 538)

Genes assigned to this bin (1):
- mapoly0033s0057

MapMan bin: Cell division > cell cycle organisation > sister chromatid separation > cohesin establishment > N-acetyltransferase cohesin cofactor (CTF7)
Identifier: 13.2.5.3.3
Parent bin: Cell division > cell cycle organisation > sister chromatid separation > cohesin establishment
